Organism: Corallococcus terminator. Proteins placed by automatic annotation (unreviewed entries).

Sub-pathway: (S)-malate from isocitrate
Step 2 of 2: malate synthase (EC 2.3.3.9). Genes: aceB (D7V88_04050, A0A3A8JDD7)
  glyoxylate + acetyl-CoA + H2O = (S)-malate + CoA + H(+) [RHEA:18181]

Pathway: glyoxylate cycle (carbohydrate metabolism) in Corallococcus terminator.
